Coenzyme metabolism > tetrahydrofolate metabolism > pterin biosynthesis > GTP-cyclohydrolase (GCH1)
Marchantia polymorpha, MapMan bin assignment (PLAZA 5.0)

Identifier: 7.5.2.1
Parent bin: Coenzyme metabolism > tetrahydrofolate metabolism > pterin biosynthesis

Genes assigned to this bin (1):
- Mapoly0054s0102
